# Cell cycle organisation > cell cycle control > cyclin-dependent regulation > cyclin activities

Organism: Setaria italica
Source: MapMan bin assignment (PLAZA 5.0)

Cell cycle organisation > cell cycle control > cyclin-dependent regulation > cyclin activities > cyclin (CYCA) (7):
- Seita.4G276600
- Seita.3G368100
- Seita.3G357600
- Seita.3G318600
- Seita.9G171000
- Seita.5G005800
- Seita.3G082900

Cell cycle organisation > cell cycle control > cyclin-dependent regulation > cyclin activities > cyclin (CYL1) (1):
Seita.9G572400

Cell cycle organisation > cell cycle control > cyclin-dependent regulation > cyclin activities > cyclin (SDS) (1):
Seita.9G484600

Cell cycle organisation > cell cycle control > cyclin-dependent regulation > cyclin activities > cyclin (CYCB) (5):
Seita.3G194700 Seita.4G286400 Seita.5G038200 Seita.5G352700 Seita.7G199300

Cell cycle organisation > cell cycle control > cyclin-dependent regulation > cyclin activities > cyclin (CYCC) (1):
- Seita.2G263900

Cell cycle organisation > cell cycle control > cyclin-dependent regulation > cyclin activities > cyclin (CYCD) (13):
- Seita.6G185800
- Seita.4G087700
- Seita.8G251100
- Seita.4G104200
- Seita.9G499800
- Seita.3G370300
- Seita.2G142900
- Seita.2G393400
- Seita.9G168100
- Seita.1G327700
- Seita.2G194200
- Seita.2G349600
- Seita.2G236100

Cell cycle organisation > cell cycle control > cyclin-dependent regulation > cyclin activities > cyclin (CYCH) (1):
Seita.9G100500

Cell cycle organisation > cell cycle control > cyclin-dependent regulation > cyclin activities > cyclin (CYCJ) (1):
Seita.9G475600

Cell cycle organisation > cell cycle control > cyclin-dependent regulation > cyclin activities > cyclin (CYCP) (7):
- Seita.2G158200
- Seita.9G318800
- Seita.7G247700
- Seita.1G255400
- Seita.7G191000
- Seita.3G251400
- Seita.1G103800

Cell cycle organisation > cell cycle control > cyclin-dependent regulation > cyclin activities > cyclin (CYCL) (1):
- Seita.5G174400

Cell cycle organisation > cell cycle control > cyclin-dependent regulation > cyclin activities > cyclin (CYCT) (5):
- Seita.3G323100
- Seita.4G088400
- Seita.5G179200
- Seita.7G215400
- Seita.7G243800

Identifier: 13.1.1.1
Parent bin: Cell cycle organisation > cell cycle control > cyclin-dependent regulation
Child terms with annotated genes: Cell cycle organisation > cell cycle control > cyclin-dependent regulation > cyclin activities > cyclin (CYCA) (7); Cell cycle organisation > cell cycle control > cyclin-dependent regulation > cyclin activities > cyclin (CYL1) (1); Cell cycle organisation > cell cycle control > cyclin-dependent regulation > cyclin activities > cyclin (SDS) (1); Cell cycle organisation > cell cycle control > cyclin-dependent regulation > cyclin activities > cyclin (CYCB) (5); Cell cycle organisation > cell cycle control > cyclin-dependent regulation > cyclin activities > cyclin (CYCC) (1); Cell cycle organisation > cell cycle control > cyclin-dependent regulation > cyclin activities > cyclin (CYCD) (13); Cell cycle organisation > cell cycle control > cyclin-dependent regulation > cyclin activities > cyclin (CYCH) (1); Cell cycle organisation > cell cycle control > cyclin-dependent regulation > cyclin activities > cyclin (CYCJ) (1); Cell cycle organisation > cell cycle control > cyclin-dependent regulation > cyclin activities > cyclin (CYCP) (7); Cell cycle organisation > cell cycle control > cyclin-dependent regulation > cyclin activities > cyclin (CYCL) (1); Cell cycle organisation > cell cycle control > cyclin-dependent regulation > cyclin activities > cyclin (CYCT) (5)
